# Acarbose and validamycin biosynthesis - Streptomyces yangpuensis
KEGG pathway syan00525
Organism: Streptomyces yangpuensis (Prokaryotes > Bacteria > Actinomycetota > Streptomyces)
Projected from a reference pathway through KEGG orthologs, so not all of it need apply to this organism.
Class: Metabolism > Biosynthesis of other secondary metabolites

[Reactions]
  D-Glucose 1-phosphate => dTDP-glucose. dTTP + D-Glucose 1-phosphate <=> Diphosphate + dTDP-glucose (R02328, EC 2.7.7.24). Catalysed by glucose-1-phosphate thymidylyltransferase: rfbA (NRK68_20125).
  dTDP-glucose => dTDP-4-oxo-6-deoxy-D-glucose. dTDP-glucose <=> dTDP-4-oxo-6-deoxy-D-glucose + H2O (R06513, EC 4.2.1.46). Catalysed by dTDP-glucose 4,6-dehydratase: rfbB (NRK68_20130).

[Compounds on the reference map, across all species]
D-Glucose 1-phosphate; dTDP-glucose; dTDP-4-amino-4,6-dideoxy-D-glucose; Acarbose; dTDP-4-oxo-6-deoxy-D-glucose; Validamycin A; 2-epi-5-epi-Valiolone; 2-epi-5-epi-Valiolone 7-phosphate; 5-epi-Valiolone 7-phosphate; 5-epi-Valiolone; 2-Keto-5-epi-valiolone; Valienone; Valienone 7-phosphate; Salbostatin; Cetoniacytone A; Validoxylamine A; alpha-D-Sedoheptulopyranose 7-phosphate; Acarbose 7IV-phosphate; 5-epi-Valiolol 7-phosphate; 1-epi-Valienol 7-phosphate; 1,7-Diphospho-1-epi-valienol; NDP-1-epi-valienol 7-phosphate; dTDP-acarviose-7-phosphate; 1-epi-Valienol 1-phosphate; NDP-1-epi-valienol; Salbostatin 6'-phosphate; Validamine 7-phosphate; Validone 7-phosphate; Validoxylamine A 7'-phosphate; 2-Amino-5-epi-valiolone; 2-Aminovalienone; Cetoniacytone B; Validamycin B; Valienol 1-phosphate; GDP-valienol; Valienol 7-phosphate

[Related pathways]
  Pentose phosphate pathway; Amino sugar and nucleotide sugar metabolism
